L-homocysteine biosynthesis in Cryobacterium melibiosiphilum

Class: Amino-acid biosynthesis. Proteins placed by automatic annotation (unreviewed entries).

Sub-pathway: L-homocysteine from S-adenosyl-L-homocysteine
Step 1 of 1: adenosylhomocysteinase (EC 3.13.2.1). Genes: ahcY (D6T64_13360, A0A3A5MG79)
  S-adenosyl-L-homocysteine + H2O = L-homocysteine + adenosine [RHEA:21708]
